Pathway: Mycolic acid biosynthesis - Microbacterium maritypicum
KEGG pathway mliq00074
Organism: Microbacterium maritypicum (Prokaryotes > Bacteria > Actinomycetota > Microbacterium)
Genes are placed on KEGG's reference pathway by orthology. The organism may not use every step.
Class: Metabolism > Lipid metabolism

Mycolic acids are alpha-alkyl, beta-hydroxy long-chain fatty acids, which are essential components of the cell walls of mycobacteria and related bacteria such as Nocardia and Rhodococcus. The structures of mycolic acids are composed of a meromycolic chain and an alpha-branch. Functional groups and carbon chain lengths vary depending on the genus, species and strain levels of bacteria. Corynebacteria also synthesize mycolic acids, called corynomycolic acids, which are shorter and less modified than mycobacterial mycolic acids. In mycobacteria, the biosynthetic pathway starts with de novo synthesis and elongation of fatty acids by FAS I and FAS II, respectively. FAS II products undergo further elongation, desaturation and modification to produce meromycolic acids, while carboxylation of very-long-chain acyl-CoA further elongated by FAS I yields carboxyacyl-CoA (alpha-branch). Mycolic beta-ketoester formed by condensation of the activated meromycolic chain and the carboxylated acyl chain, upon reduction, leads to the mature mycolate, TMM (trehalose monomycolate). Mycolyltransferase (Ag85) then catalyzes the transfer of a mycolate from TMM to the cell wall arabinogalactan and to other TMMs to form mAGP and TDM (trehalose dimycolate), respectively.

## Reactions
- Acetyl-CoA => Malonyl-CoA. ATP + Acetyl-CoA + HCO3- <=> ADP + Orthophosphate + Malonyl-CoA (R00742, EC 6.4.1.2). Catalysed by acetyl-CoA/propionyl-CoA/long-chain acyl-CoA carboxylase, biotin carboxylase, biotin carboxyl carrier protein: NMQ05_01935, NMQ05_06350.
- Malonyl-CoA + Acyl-carrier protein => Malonyl-[acyl-carrier protein]. Malonyl-CoA + Acyl-carrier protein <=> CoA + Malonyl-[acyl-carrier protein] (R01626, EC 2.3.1.39). Catalysed by [acyl-carrier-protein] S-malonyltransferase: NMQ05_08240.
- Very-long-chain acyl-CoA => Very-long-chain alpha-carboxyacyl-CoA. ATP + Very-long-chain acyl-CoA + HCO3- <=> ADP + Orthophosphate + Very-long-chain alpha-carboxyacyl-CoA (R13256, EC 6.4.1.-). Catalysed by acetyl-CoA/propionyl-CoA/long-chain acyl-CoA carboxylase, biotin carboxylase, biotin carboxyl carrier protein: NMQ05_01935, NMQ05_06350; propionyl-CoA/long-chain acyl-CoA carboxylase carboxyl transferase subunit: NMQ05_06390.
- Apo-[acyl-carrier protein] => Acyl-carrier protein. CoA + Apo-[acyl-carrier protein] <=> Adenosine 3',5'-bisphosphate + Acyl-carrier protein (R01625, EC 2.7.8.7). Catalysed by holo-[acyl-carrier protein] synthase: NMQ05_04875.

## Other genes on the map
- NMQ05_08230: acyl carrier protein [K02078]
